# One carbon pool by folate - Atlantibacter hermannii
KEGG pathway ahn00670
Organism: Atlantibacter hermannii (Prokaryotes > Bacteria > Enterobacteria > Atlantibacter)
Derived from the reference map by orthology, which does not show that the pathway is active here.
Class: Metabolism > Metabolism of cofactors and vitamins

C1-unit interconversion, prokaryotes (module M00140, partly present)
1) Tetrahydrofolate <=> 5,10-Methylenetetrahydrofolate. 5,10-Methylenetetrahydrofolate + Glycine + H2O <=> Tetrahydrofolate + L-Serine (R00945, EC 2.1.2.1). Catalysed by glycine hydroxymethyltransferase: glyA_2 (NCTC12129_01286).
2) 5,10-Methylenetetrahydrofolate <=> 5,10-Methenyltetrahydrofolate. 5,10-Methylenetetrahydrofolate + NADP+ <=> 5,10-Methenyltetrahydrofolate + NADPH (R01220, EC 1.5.1.5). Catalysed by methylenetetrahydrofolate dehydrogenase (NADP+) / methenyltetrahydrofolate cyclohydrolase: folD (NCTC12129_03721).
3) 5,10-Methenyltetrahydrofolate <=> 10-Formyltetrahydrofolate. 5,10-Methenyltetrahydrofolate + H2O <=> 10-Formyltetrahydrofolate + H+ (R01655, EC 3.5.4.9). Catalysed by methylenetetrahydrofolate dehydrogenase (NADP+) / methenyltetrahydrofolate cyclohydrolase: folD.
4) 10-Formyltetrahydrofolate <=> Tetrahydrofolate. Reaction R00943. No gene is listed for this step.

Further reactions
5-Methyltetrahydrofolate <=> Tetrahydrofolate. 5-Methyltetrahydrofolate + L-Homocysteine <=> Tetrahydrofolate + L-Methionine (R00946, EC 2.1.1.13). Catalysed by 5-methyltetrahydrofolate--homocysteine methyltransferase: metH_1 (NCTC12129_04628), metH_2 (NCTC12129_04629).
Tetrahydrofolate <=> 5,10-Methylenetetrahydrofolate. [Protein]-S8-aminomethyldihydrolipoyllysine + Tetrahydrofolate <=> Dihydrolipoylprotein + 5,10-Methylenetetrahydrofolate + Ammonia (R04125, EC 2.1.2.10). Catalysed by glycine cleavage system T protein (aminomethyltransferase): gcvT_1 (NCTC12129_04096).
5,10-Methylenetetrahydrofolate <=> Dihydrofolate. dUMP + 5,10-Methylenetetrahydrofolate <=> Dihydrofolate + dTMP (R02101, EC 2.1.1.45). Catalysed by thymidylate synthase: thyA (NCTC12129_04017).
Dihydrofolate <=> Tetrahydrofolate. Tetrahydrofolate + NAD+ <=> Dihydrofolate + NADH + H+ (R00936, EC 1.5.1.3). Catalysed by dihydrofolate reductase: folA (NCTC12129_04217); dihydromonapterin reductase / dihydrofolate reductase: folM (NCTC12129_02425).
Dihydrofolate <=> Tetrahydrofolate. Tetrahydrofolate + NADP+ <=> Dihydrofolate + NADPH + H+ (R00939, EC 1.5.1.3). Catalysed by dihydrofolate reductase: folA; dihydromonapterin reductase / dihydrofolate reductase: folM.
5,10-Methylenetetrahydrofolate => 5-Methyltetrahydrofolate. 5-Methyltetrahydrofolate + NAD+ <=> 5,10-Methylenetetrahydrofolate + NADH + H+ (R07168, EC 1.5.1.54). Catalysed by methylenetetrahydrofolate reductase (NADH): metF (NCTC12129_04819).
5,10-Methenyltetrahydrofolate => Folinic acid. Folinic acid <=> 5,10-Methenyltetrahydrofolate + H2O (R02300, EC 2.1.2.10). Catalysed by glycine cleavage system T protein (aminomethyltransferase): gcvT_1.
Folinic acid => 5,10-Methenyltetrahydrofolate. ATP + Folinic acid + H+ <=> ADP + Orthophosphate + 5,10-Methenyltetrahydrofolate (R02301, EC 6.3.3.2). Catalysed by 5-formyltetrahydrofolate cyclo-ligase: ygfA (NCTC12129_04104).
5,10-Methenyltetrahydrofolate => Tetrahydrofolate. 5'-Phosphoribosylglycinamide + 5,10-Methenyltetrahydrofolate + H2O <=> 5'-Phosphoribosyl-N-formylglycinamide + Tetrahydrofolate (R04326, EC 2.1.2.2). Catalysed by phosphoribosylglycinamide formyltransferase 1: purN (NCTC12129_01335).
10-Formyltetrahydrofolate => Tetrahydrofolate. 10-Formyltetrahydrofolate + H2O <=> Formate + Tetrahydrofolate (R00944, EC 3.5.1.10). Catalysed by formyltetrahydrofolate deformylase: purU (NCTC12129_02961).
10-Formyltetrahydrofolate => Tetrahydrofolate. L-Methionyl-tRNA + 10-Formyltetrahydrofolate <=> Tetrahydrofolate + N-Formylmethionyl-tRNA (R03940, EC 2.1.2.9). Catalysed by methionyl-tRNA formyltransferase: fmt (NCTC12129_00482).
10-Formyltetrahydrofolate <=> Tetrahydrofolate. 10-Formyltetrahydrofolate + 5'-Phosphoribosylglycinamide <=> Tetrahydrofolate + 5'-Phosphoribosyl-N-formylglycinamide (R04325, EC 2.1.2.2). Catalysed by phosphoribosylglycinamide formyltransferase 1: purN.
10-Formyltetrahydrofolate <=> Tetrahydrofolate. 10-Formyltetrahydrofolate + 1-(5'-Phosphoribosyl)-5-amino-4-imidazolecarboxamide <=> Tetrahydrofolate + 1-(5'-Phosphoribosyl)-5-formamido-4-imidazolecarboxamide (R04560, EC 2.1.2.3). Catalysed by phosphoribosylaminoimidazolecarboxamide formyltransferase / IMP cyclohydrolase: purH_2 (NCTC12129_04643).
Folate => Tetrahydrofolate. Tetrahydrofolate + 2 NAD+ <=> Folate + 2 NADH + 2 H+ (R00937, EC 1.5.1.3). Catalysed by dihydrofolate reductase: folA.
Folate => Tetrahydrofolate. Tetrahydrofolate + 2 NADP+ <=> Folate + 2 NADPH + 2 H+ (R00940, EC 1.5.1.3). Catalysed by dihydrofolate reductase: folA.
Folate <=> Dihydrofolate. Dihydrofolate + NAD+ <=> Folate + NADH + H+ (R02235, EC 1.5.1.3). Catalysed by dihydrofolate reductase: folA.
Folate <=> Dihydrofolate. Dihydrofolate + NADP+ <=> Folate + NADPH + H+ (R02236, EC 1.5.1.3). Catalysed by dihydrofolate reductase: folA.

Modules complete in this genome
Tetrahydrofolate biosynthesis, GTP => THF (M00126)
Glycine cleavage system (M00621)
